# Lysine degradation - Nitrobacter winogradskyi
KEGG pathway nwi00310
Organism: Nitrobacter winogradskyi (Prokaryotes > Bacteria > Alphaproteobacteria > Nitrobacter)
Projected from a reference pathway through KEGG orthologs, so not all of it need apply to this organism.
Only part of this genome's gene assignments is listed here.
Class: Metabolism > Amino acid metabolism

## Reactions
- 5-Oxopentanoate <=> Glutarate. 5-Oxopentanoate + NAD+ + H2O <=> Glutarate + NADH + H+ (R02401, EC 1.2.1.20). Catalysed by succinate-semialdehyde dehydrogenase / glutarate-semialdehyde dehydrogenase: Nwi_1451.
- Glutaryl-CoA => Crotonoyl-CoA. Glutaryl-CoA + Electron-transferring flavoprotein <=> Crotonoyl-CoA + Reduced electron-transferring flavoprotein + CO2 (R02488, EC 1.3.8.6). Catalysed by glutaryl-CoA dehydrogenase: Nwi_0608.
- Crotonoyl-CoA => (S)-3-Hydroxybutanoyl-CoA. (S)-3-Hydroxybutanoyl-CoA <=> Crotonoyl-CoA + H2O (R03026, EC 4.2.1.17). Catalysed by enoyl-CoA hydratase: Nwi_2252; 3-hydroxyacyl-CoA dehydrogenase / enoyl-CoA hydratase / 3-hydroxybutyryl-CoA epimerase: Nwi_2993.
- (S)-3-Hydroxybutanoyl-CoA <=> Acetoacetyl-CoA. (S)-3-Hydroxybutanoyl-CoA + NAD+ <=> Acetoacetyl-CoA + NADH + H+ (R01975, EC 1.1.1.35). Catalysed by 3-hydroxyacyl-CoA dehydrogenase / enoyl-CoA hydratase / 3-hydroxybutyryl-CoA epimerase: Nwi_2993.
- Acetoacetyl-CoA => Acetyl-CoA. 2 Acetyl-CoA <=> CoA + Acetoacetyl-CoA (R00238, EC 2.3.1.16, 2.3.1.9). Catalysed by acetyl-CoA C-acetyltransferase: Nwi_0279, Nwi_2160, Nwi_2994, Nwi_3060.
- D-Lysine <=> 6-Amino-2-oxohexanoate (R13034). Catalysed by D-lysine oxidase: Nwi_2282.
- L-2-Aminoadipate 6-semialdehyde <=> L-2-Aminoadipate (R13037). Catalysed by L-aminoadipate-semialdehyde dehydrogenase: Nwi_2515.
- [Dihydrolipoyllysine-residue succinyltransferase] S-glutaryldihydrolipoyllysine => Glutaryl-CoA. Glutaryl-CoA + Enzyme N6-(dihydrolipoyl)lysine <=> CoA + [Dihydrolipoyllysine-residue succinyltransferase] S-glutaryldihydrolipoyllysine (R02571, EC 2.3.1.61). Catalysed by 2-oxoglutarate dehydrogenase E2 component (dihydrolipoamide succinyltransferase): Nwi_0423.
- Enzyme N6-(dihydrolipoyl)lysine => Enzyme N6-(lipoyl)lysine. Enzyme N6-(dihydrolipoyl)lysine + NAD+ <=> Enzyme N6-(lipoyl)lysine + NADH + H+ (R07618, EC 1.8.1.4). Catalysed by dihydrolipoyl dehydrogenase: Nwi_0425, Nwi_1813.
- L-Lysine <=> (3S)-3,6-Diaminohexanoate (R00461, EC 5.4.3.2). Catalysed by lysine 2,3-aminomutase: Nwi_1641.
- D-Lysine <=> 6-Amino-2-oxohexanoate. D-Lysine + 2-Oxo acid <=> 6-Amino-2-oxohexanoate + D-Amino acid (R02851, EC 2.6.1.21). Catalysed by D-alanine transaminase: Nwi_1448.
